Protein ubiquitination in Komagataella phaffii CBS 7435

Class: Protein modification. Proteins placed by automatic annotation (unreviewed entries).

Other members. Genes: PP7435_Chr1-0147 (F2QM25), UBR1 (PP7435_Chr1-0153, F2QM31), UFD2 (PP7435_Chr1-0623, F2QP30), RKR1 (PP7435_Chr1-1469, F2QQA4), RSP5 (PP7435_Chr2-0946, F2QT99), RAD18 (PP7435_Chr2-1032, F2QTI2), SKP1 (PP7435_Chr3-0032, F2QUC8), UBA1 (PP7435_Chr3-0325, F2QV66), SOF1 (PP7435_Chr3-0982, F2QX00), TOM1 (PP7435_Chr3-1197, F2QXL1), PRP19 (PP7435_Chr4-0195, F2QY92), SAN1 (PP7435_Chr4-0386, F2QYS6), UBR2 (PP7435_Chr4-0457, F2QYZ5), HRT1 (PP7435_Chr4-0546, F2QZ82), PP7435_Chr4-0840 (F2R015), TUL1 (PP7435_Chr3-2854, A0A1G4KQQ0)
